One subsystem of AGORA2 Aminivibrio pyruvatiphilus DSM 25964, a genome-scale metabolic model of Aminivibrio pyruvatiphilus DSM 25964, version 2.01: 26 reactions and 16 genes.

1. Cobinamide adenyltransferase, EC 2.5.1.17
   ATP + Cobinamide + H+ <=> Adenosyl cobinamide + triphosphate(5-)  (cytosol)
   Genes: Aminivibrio_pyruvatiphilus_DSM_25964__.RAST.CDS.913 or Aminivibrio_pyruvatiphilus_DSM_25964__.RAST.CDS.560

2. Adenosyl cobinamide kinase, EC 2.7.1.156
   Adenosyl cobinamide + ATP => Adenosyl cobinamide phosphate + ADP + H+  (cytosol)
   Genes: Aminivibrio_pyruvatiphilus_DSM_25964__.RAST.CDS.554

3. Adenosyl cobinamide phosphate guanyltransferase, EC 2.7.1.156
   Adenosyl cobinamide phosphate + GTP + H+ => Adenosine-GDP-cobinamide + Diphosphate  (cytosol)
   Genes: Aminivibrio_pyruvatiphilus_DSM_25964__.RAST.CDS.554

4. Adenosylcobalamin 5-phosphate synthase, EC 3.1.3.73
   Adenosine-GDP-cobinamide + N1-(alpha-D-ribosyl)-5,6-dimethylbenzimidazole => Adenosylcobalamin + GMP + H+  (cytosol)
   Genes: Aminivibrio_pyruvatiphilus_DSM_25964__.RAST.CDS.552

5. Adenosyl cobinamide kinase (GTP), EC 2.7.1.156
   Adenosyl cobinamide + GTP => Adenosyl cobinamide phosphate + GDP + H+  (cytosol)
   Genes: Aminivibrio_pyruvatiphilus_DSM_25964__.RAST.CDS.554

6. precorrin-6Y C5,15-methyltransferase (decarboxylating), EC 2.1.1.132
   2 S-Adenosyl-L-methionine + cobalt-dihydro-precorrin 6 => 2 S-Adenosyl-L-homocysteine + CO2 + cobalt-precorrin 8 + H+  (cytosol)
   Genes: Aminivibrio_pyruvatiphilus_DSM_25964__.RAST.CDS.16

7. S adenosyl L methionine precorrin 1 C methyltransferase
   S-Adenosyl-L-methionine + Precorrin 1 <=> S-Adenosyl-L-homocysteine + dihydrosirohydrochlorin  (cytosol)
   Genes: Aminivibrio_pyruvatiphilus_DSM_25964__.RAST.CDS.10

8. S adenosyl L methionine uroporphyrinogen III C methyltransferase
   S-Adenosyl-L-methionine + Uroporphyrinogen III <=> S-Adenosyl-L-homocysteine + H+ + Precorrin 1  (cytosol)
   Genes: Aminivibrio_pyruvatiphilus_DSM_25964__.RAST.CDS.10

9. precorrin-2 C20-methyltransferase, EC 2.1.1.130
   S-Adenosyl-L-methionine + dihydrosirohydrochlorin => S-Adenosyl-L-homocysteine + H+ + Precorrin 3 A  (cytosol)
   Genes: Aminivibrio_pyruvatiphilus_DSM_25964__.RAST.CDS.6

10. precorrin-8X methylmutase, EC 5.4.1.2
   cobalt-precorrin 8 <=> Cobyrinate  (cytosol)
   Genes: Aminivibrio_pyruvatiphilus_DSM_25964__.RAST.CDS.18

11. Oxygen Independent coproporphyrinogen-III oxidase, EC 1.3.99.22
   2 S-Adenosyl-L-methionine + Coproporphyrinogen III => 2 CO2 + 2 5-Deoxyadenosine + 2 L-methionine + Protoporphyrinogen IX  (cytosol)

12. cob(I)yrinic acid a,c-diamide adenosyltransferase, EC 2.5.1.17
   ATP + Cob(I)yrinate a,c diamide + H+ => Adenosyl cobyrinate diamide + triphosphate(5-)  (cytosol)
   Genes: Aminivibrio_pyruvatiphilus_DSM_25964__.RAST.CDS.560 or Aminivibrio_pyruvatiphilus_DSM_25964__.RAST.CDS.913

13. adenosylcobyric acid synthase (glutamine-hydrolysing), EC 6.3.5.10
   Adenosyl cobyrinate diamide + 4 ATP + 4 L-glutamine + 4 H2O => adenosyl-cobyric acid + 4 ADP + 4 L-glutamate + 4 H+ + 4 phosphate  (cytosol)
   Genes: Aminivibrio_pyruvatiphilus_DSM_25964__.RAST.CDS.558

14. adenosylcobinamide-phosphate synthase, EC 6.3.1.10
   adenosyl-cobyric acid + 1-Aminopropan-2-ol + ATP => Adenosyl cobinamide + ADP + H+ + phosphate  (cytosol)
   Genes: Aminivibrio_pyruvatiphilus_DSM_25964__.RAST.CDS.556

15. adenosylcobinamide-phosphate synthase, EC 6.3.1.10
   adenosyl-cobyric acid + D-1-Aminopropan-2-ol O-phosphate + ATP => Adenosyl cobinamide phosphate + ADP + H+ + phosphate  (cytosol)
   Genes: Aminivibrio_pyruvatiphilus_DSM_25964__.RAST.CDS.556

16. precorrin-3B C17-methyltransferase, EC 2.1.1.131
   S-Adenosyl-L-methionine + Precorrin 3B => S-Adenosyl-L-homocysteine + 3 H+ + Precorrin 4  (cytosol)
   Genes: Aminivibrio_pyruvatiphilus_DSM_25964__.RAST.CDS.14

17. precorrin-4 C11-methyltransferase, EC 2.1.1.133
   S-Adenosyl-L-methionine + Precorrin 4 => S-Adenosyl-L-homocysteine + H+ + Precorrin 5  (cytosol)
   Genes: Aminivibrio_pyruvatiphilus_DSM_25964__.RAST.CDS.15

18. precorrin-6Y C5,15-methyltransferase (decarboxylating), EC 2.1.1.132
   2 S-Adenosyl-L-methionine + Precorrin 6B => 2 S-Adenosyl-L-homocysteine + CO2 + 2 H+ + Precorrin 8  (cytosol)
   Genes: Aminivibrio_pyruvatiphilus_DSM_25964__.RAST.CDS.16 or Aminivibrio_pyruvatiphilus_DSM_25964__.RAST.CDS.16

19. precorrin-8X methylmutase, EC 5.4.1.2
   H+ + Precorrin 8 => Hydrogenobyrinate  (cytosol)
   Genes: Aminivibrio_pyruvatiphilus_DSM_25964__.RAST.CDS.18

20. alpha-ribazole 5-phosphate phosphatase, EC 3.1.3.-
   N1-(5-Phospho-alpha-D-ribosyl)-5,6-dimethylbenzimidazole + H2O => phosphate + N1-(alpha-D-ribosyl)-5,6-dimethylbenzimidazole  (cytosol)
   Genes: Aminivibrio_pyruvatiphilus_DSM_25964__.RAST.CDS.548 or Aminivibrio_pyruvatiphilus_DSM_25964__.RAST.CDS.239

21. sirohydrochlorin cobaltochelatase, irreversible, EC 4.99.1.3
   Co2+ + sirohydrochlorin => cobalt-precorrin 2 + H+  (cytosol)
   Genes: Aminivibrio_pyruvatiphilus_DSM_25964__.RAST.CDS.2

22. precorrin-2 C20-methyltransferase, EC 2.1.1.130
   S-Adenosyl-L-methionine + cobalt-precorrin 2 => S-Adenosyl-L-homocysteine + cobalt-precorrin 3 + H+  (cytosol)
   Genes: Aminivibrio_pyruvatiphilus_DSM_25964__.RAST.CDS.6

23. precorrin-3B C17-methyltransferase, EC 2.1.1.131
   S-Adenosyl-L-methionine + cobalt-precorrin 3 => S-Adenosyl-L-homocysteine + cobalt-precorrin 4  (cytosol)
   Genes: Aminivibrio_pyruvatiphilus_DSM_25964__.RAST.CDS.14

24. precorrin-4 C11-methyltransferase, EC 2.1.1.133
   S-Adenosyl-L-methionine + cobalt-precorrin 4 => S-Adenosyl-L-homocysteine + cobalt-precorrin 5 + H+  (cytosol)
   Genes: Aminivibrio_pyruvatiphilus_DSM_25964__.RAST.CDS.15

25. sirohydrochlorin ferrochelatase, EC 2.1.1.107, 1.3.1.76, 4.99.1.4
   Fe2+ + sirohydrochlorin => 3 H+ + Siroheme  (cytosol)
   Genes: Aminivibrio_pyruvatiphilus_DSM_25964__.RAST.CDS.2

26. threonine-phosphate decarboxylase, EC 4.1.1.81
   H+ + L-Threonine O-3-phosphate => D-1-Aminopropan-2-ol O-phosphate + CO2  (cytosol)
   Genes: Aminivibrio_pyruvatiphilus_DSM_25964__.RAST.CDS.555

Genes: Aminivibrio_pyruvatiphilus_DSM_25964__.RAST.CDS.554, Aminivibrio_pyruvatiphilus_DSM_25964__.RAST.CDS.556, Aminivibrio_pyruvatiphilus_DSM_25964__.RAST.CDS.558, Aminivibrio_pyruvatiphilus_DSM_25964__.RAST.CDS.552, Aminivibrio_pyruvatiphilus_DSM_25964__.RAST.CDS.913, Aminivibrio_pyruvatiphilus_DSM_25964__.RAST.CDS.560, Aminivibrio_pyruvatiphilus_DSM_25964__.RAST.CDS.6, Aminivibrio_pyruvatiphilus_DSM_25964__.RAST.CDS.14, Aminivibrio_pyruvatiphilus_DSM_25964__.RAST.CDS.15, Aminivibrio_pyruvatiphilus_DSM_25964__.RAST.CDS.16, Aminivibrio_pyruvatiphilus_DSM_25964__.RAST.CDS.18, Aminivibrio_pyruvatiphilus_DSM_25964__.RAST.CDS.10, Aminivibrio_pyruvatiphilus_DSM_25964__.RAST.CDS.548, Aminivibrio_pyruvatiphilus_DSM_25964__.RAST.CDS.239, Aminivibrio_pyruvatiphilus_DSM_25964__.RAST.CDS.2, Aminivibrio_pyruvatiphilus_DSM_25964__.RAST.CDS.555

Subsystem: Vitamin B12 metabolism